One subsystem of EMBL GEMs Planctomicrobium piriforme DSM 26348, a genome-scale metabolic model of Planctomicrobium piriforme DSM 26348: 11 reactions and 11 genes.
The model file names no subsystems; reactions are grouped by the subsystem or pathway that their identifiers have in BiGG, VMH, KEGG or MetaCyc, so a group may be only a fragment of its pathway.

- Allantoate + H2O ⇌ (-)-Ureidoglycolate + Urea in the cytosol. Allantoate amidinohydrolase  reversible (EC 3.5.3.4), no gene assigned.
- ATP + Alpha-D-Ribose 5-phosphate ⇌ AMP + H+ + 5-Phospho-alpha-D-ribose 1-diphosphate in the cytosol. Phosphoribosylpyrophosphate synthetase (EC 2.7.6.1), encoded by WP_092051943.1.
- ATP + 5-Phospho-alpha-D-ribose 1-diphosphate → Diphosphate + 1-(5-Phosphoribosyl)-ATP in the cytosol. ATP phosphoribosyltransferase (EC 2.4.2.17), encoded by WP_092048201.1.
- H2O + 1-(5-Phosphoribosyl)-ATP → H+ + Diphosphate + 1-(5-Phosphoribosyl)-AMP in the cytosol. Phosphoribosyl-ATP pyrophosphatase (EC 3.6.1.31), encoded by WP_092048202.1.
- H2O + 1-(5-Phosphoribosyl)-AMP → 1-(5-Phosphoribosyl)-5-[(5-phosphoribosylamino)methylideneamino]imidazole-4-carboxamide in the cytosol. Phosphoribosyl-AMP cyclohydrolase (EC 3.5.4.19), encoded by WP_092048202.1.
- 1-(5-Phosphoribosyl)-5-[(5-phosphoribosylamino)methylideneamino]imidazole-4-carboxamide ⇌ 5-[(5-phospho-1-deoxyribulos-1-ylamino)methylideneamino]-1-(5-phosphoribosyl)imidazole-4-carboxamide in the cytosol. 1-(5-phosphoribosyl)-5-[(5-phosphoribosylamino)methylideneamino)imidazole-4-carboxamide isomerase (EC 5.3.1.16), encoded by WP_092048432.1 or WP_092051548.1.
- L-Glutamine + 5-[(5-phospho-1-deoxyribulos-1-ylamino)methylideneamino]-1-(5-phosphoribosyl)imidazole-4-carboxamide → 5-Amino-1-(5-Phospho-D-ribosyl)imidazole-4-carboxamide + D-erythro-1-(Imidazol-4-yl)glycerol 3-phosphate + L-Glutamate + H+ in the cytosol. Imidazole-glycerol-3-phosphate synthase (EC 4.1.3.-), encoded by WP_092048325.1 or (WP_092048325.1 and WP_092051725.1).
- D-erythro-1-(Imidazol-4-yl)glycerol 3-phosphate → H2O + 3-(Imidazol-4-yl)-2-oxopropyl phosphate in the cytosol. Imidazoleglycerol-phosphate dehydratase (EC 4.2.1.19), encoded by WP_092047102.1.
- L-Glutamate + 3-(Imidazol-4-yl)-2-oxopropyl phosphate → 2-Oxoglutarate + L-Histidinol phosphate in the cytosol. Histidinol-phosphate transaminase (EC 2.6.1.9), encoded by WP_092047100.1.
- H2O + L-Histidinol phosphate → L-Histidinol + Phosphate in the cytosol. Histidinol-phosphatase (EC 3.1.3.15), encoded by WP_092053878.1.
- H2O + L-Histidinol + 2 NAD+ → 3 H+ + L-Histidine + 2 NADH in the cytosol. Histidinol dehydrogenase (EC 1.1.1.23), encoded by WP_092050913.1.

Genes: WP_092048201.1, WP_092050913.1, WP_092053878.1, WP_092047100.1, WP_092048325.1, WP_092051725.1, WP_092047102.1, WP_092048202.1, WP_092048432.1, WP_092051548.1, WP_092051943.1

Subsystem: Histidine metabolism